Transport, Inner Membrane in Bacillus mannanilyticus JCM 10596
Subsystem of EMBL GEMs Bacillus mannanilyticus JCM 10596, a genome-scale metabolic model of Bacillus mannanilyticus JCM 10596. It holds 105 reactions and 38 genes.
The model file names no subsystems; reactions are grouped by the subsystem or pathway that their identifiers have in BiGG, VMH, KEGG or MetaCyc, so a group may be only a fragment of its pathway.

- 1,2-Diacyl-sn-glycerol (didodecanoyl, n-C12:0) [periplasm] => 1,2-Diacyl-sn-glycerol (didodecanoyl, n-C12:0) [cytosol]. 1,2 diacylglycerol transport via flipping (periplasm to cytoplasm, n-C12:0), no gene assigned.
- 1,2-Diacyl-sn-glycerol (ditetradecanoyl, n-C14:0) [periplasm] => 1,2-Diacyl-sn-glycerol (ditetradecanoyl, n-C14:0) [cytosol]. 1,2 diacylglycerol transport via flipping (periplasm to cytoplasm, n-C14:0), no gene assigned.
- 1,2-Diacyl-sn-glycerol (dihexadec-9-enoyl, n-C16:1) [periplasm] => 1,2-Diacyl-sn-glycerol (dihexadec-9-enoyl, n-C16:1) [cytosol]. 1,2 diacylglycerol transport via flipping (periplasm to cytoplasm, n-C16:1), no gene assigned.
- 1,2-Diacyl-sn-glycerol (dioctadecanoyl, n-C18:0) [periplasm] => 1,2-Diacyl-sn-glycerol (dioctadecanoyl, n-C18:0) [cytosol]. 1,2 diacylglycerol transport via flipping (periplasm to cytoplasm, n-C18:0), no gene assigned.
- 1,2-Diacyl-sn-glycerol (dioctadec-11-enoyl, n-C18:1) [periplasm] => 1,2-Diacyl-sn-glycerol (dioctadec-11-enoyl, n-C18:1) [cytosol]. 1,2 diacylglycerol transport via flipping (periplasm to cytoplasm, n-C18:1), no gene assigned.
- (R)-Propane-1,2-diol [periplasm] <=> (R)-Propane-1,2-diol [cytosol]. (R)-Propane-1,2-diol facilitated transport (periplasm), no gene assigned.
- 2-tetradec-7-enoyl-sn-glycerol 3-phosphate [periplasm] => 2-tetradec-7-enoyl-sn-glycerol 3-phosphate [cytosol]. 2-Acyl-sn-glycero-3-phosphatidate (n-C14:1) transporter via facilitated diffusion (periplasm), encoded by WP_025027965.1.
- 2-hexadecanoyl-sn-glycerol 3-phosphate [periplasm] => 2-hexadecanoyl-sn-glycerol 3-phosphate [cytosol]. 2-Acyl-sn-glycero-3-phosphatidate (n-C16:0) transporter via facilitated diffusion (periplasm), encoded by WP_025027965.1.
- 2-Acyl-sn-glycero-3-phosphoethanolamine (n-C12:0) [periplasm] => 2-Acyl-sn-glycero-3-phosphoethanolamine (n-C12:0) [cytosol]. 2-Acyl-sn-glycero-3-phosphoethanolamine (n-C12:0) transporter via facilitated diffusion (periplasm), encoded by WP_025027965.1.
- 2-Acyl-sn-glycero-3-phosphoethanolamine (n-C14:0) [periplasm] => 2-Acyl-sn-glycero-3-phosphoethanolamine (n-C14:0) [cytosol]. 2-Acyl-sn-glycero-3-phosphoethanolamine (n-C14:0) transporter via facilitated diffusion (periplasm), encoded by WP_025027965.1.
- 2-Acyl-sn-glycero-3-phosphoethanolamine (n-C14:1) [periplasm] => 2-Acyl-sn-glycero-3-phosphoethanolamine (n-C14:1) [cytosol]. 2-Acyl-sn-glycero-3-phosphoethanolamine (n-C14:1) transporter via facilitated diffusion (periplasm), encoded by WP_025027965.1.
- 2-Acyl-sn-glycero-3-phosphoethanolamine (n-C16:0) [periplasm] => 2-Acyl-sn-glycero-3-phosphoethanolamine (n-C16:0) [cytosol]. 2-Acyl-sn-glycero-3-phosphoethanolamine (n-C16:0) transporter via facilitated diffusion (periplasm), encoded by WP_025027965.1.
- 2-Acyl-sn-glycero-3-phosphoethanolamine (n-C16:1) [periplasm] => 2-Acyl-sn-glycero-3-phosphoethanolamine (n-C16:1) [cytosol]. 2-Acyl-sn-glycero-3-phosphoethanolamine (n-C16:1) transporter via facilitated diffusion (periplasm), encoded by WP_025027965.1.
- 2-Acyl-sn-glycero-3-phosphoethanolamine (n-C18:0) [periplasm] => 2-Acyl-sn-glycero-3-phosphoethanolamine (n-C18:0) [cytosol]. 2-Acyl-sn-glycero-3-phosphoethanolamine (n-C18:0) transporter via facilitated diffusion (periplasm), encoded by WP_025027965.1.
- 2-Acyl-sn-glycero-3-phosphoethanolamine (n-C18:1) [periplasm] => 2-Acyl-sn-glycero-3-phosphoethanolamine (n-C18:1) [cytosol]. 2-Acyl-sn-glycero-3-phosphoethanolamine (n-C18:1) transporter via facilitated diffusion (periplasm), encoded by WP_025027965.1.
- 2-Acyl-sn-glycero-3-phosphoglycerol (n-C12:0) [periplasm] => 2-Acyl-sn-glycero-3-phosphoglycerol (n-C12:0) [cytosol]. 2-Acyl-sn-glycero-3-phosphoglycerol (n-C12:0) transporter via facilitated diffusion (periplasm), encoded by WP_025027965.1.
- 2-Acyl-sn-glycero-3-phosphoglycerol (n-C14:0) [periplasm] => 2-Acyl-sn-glycero-3-phosphoglycerol (n-C14:0) [cytosol]. 2-Acyl-sn-glycero-3-phosphoglycerol (n-C14:0) transporter via facilitated diffusion (periplasm), encoded by WP_025027965.1.
- 2-Acyl-sn-glycero-3-phosphoglycerol (n-C14:1) [periplasm] => 2-Acyl-sn-glycero-3-phosphoglycerol (n-C14:1) [cytosol]. 2-Acyl-sn-glycero-3-phosphoglycerol (n-C14:1) transporter via facilitated diffusion (periplasm), encoded by WP_025027965.1.
- 2-Acyl-sn-glycero-3-phosphoglycerol (n-C16:0) [periplasm] => 2-Acyl-sn-glycero-3-phosphoglycerol (n-C16:0) [cytosol]. 2-Acyl-sn-glycero-3-phosphoglycerol (n-C16:0) transporter via facilitated diffusion (periplasm), encoded by WP_025027965.1.
- 2-Acyl-sn-glycero-3-phosphoglycerol (n-C16:1) [periplasm] => 2-Acyl-sn-glycero-3-phosphoglycerol (n-C16:1) [cytosol]. 2-Acyl-sn-glycero-3-phosphoglycerol (n-C16:1) transporter via facilitated diffusion (periplasm), encoded by WP_025027965.1.
- 2-Acyl-sn-glycero-3-phosphoglycerol (n-C18:0) [periplasm] => 2-Acyl-sn-glycero-3-phosphoglycerol (n-C18:0) [cytosol]. 2-Acyl-sn-glycero-3-phosphoglycerol (n-C18:0) transporter via facilitated diffusion (periplasm), encoded by WP_025027965.1.
- 2-Acyl-sn-glycero-3-phosphoglycerol (n-C18:1) [periplasm] => 2-Acyl-sn-glycero-3-phosphoglycerol (n-C18:1) [cytosol]. 2-Acyl-sn-glycero-3-phosphoglycerol (n-C18:1) transporter via facilitated diffusion (periplasm), encoded by WP_025027965.1.
- H+ [periplasm] + 2-Dehydro-D-gluconate [periplasm] => H+ [cytosol] + 2-Dehydro-D-gluconate [cytosol]. 2DHGLCNkt tpp, no gene assigned.
- H+ [periplasm] + 3-Methylbutanoic acid [periplasm] => H+ [cytosol] + 3-Methylbutanoic acid [cytosol]. H+/Isovalerate symport (periplasm), encoded by WP_025025850.1.
- Sodium [periplasm] + 3-Methylbutanoic acid [periplasm] => Sodium [cytosol] + 3-Methylbutanoic acid [cytosol]. Na+/Isovalerate symport (periplasm), encoded by WP_025025850.1.
- H+ [periplasm] + 4-Hydroxyphenylacetate [periplasm] => H+ [cytosol] + 4-Hydroxyphenylacetate [cytosol]. 4 hydroxyphenylacetate transport in via proton symport periplasm, encoded by WP_025028648.1.
- Acetate [periplasm] + H+ [periplasm] <=> Acetate [cytosol] + H+ [cytosol]. Acetate reversible transport via proton symport (periplasm), encoded by WP_025025850.1.
- Acetate [periplasm] + Sodium [periplasm] <=> Acetate [cytosol] + Sodium [cytosol]. Na+/Acetate symport (periplasm), encoded by WP_025025850.1.
- ATP [cytosol] + H2O [cytosol] + D-Alanyl-D-alanine [periplasm] => ADP [cytosol] + D-Alanyl-D-alanine [cytosol] + H+ [cytosol] + Phosphate [cytosol]. D-alanyl-D-alanine (DalaDala) transport via ABC system (periplasm), encoded by WP_025026366.1 and WP_025026385.1 and WP_025027606.1 and WP_025027607.1 and WP_025027909.1.
- L-Arabinose [cytosol] + H+ [periplasm] => H+ [cytosol] + L-Arabinose [periplasm]. L-arabinose transport via proton antiport (periplasm), encoded by WP_081792125.1.
- L-Aspartate [periplasm] + H+ [periplasm] => L-Aspartate [cytosol] + H+ [cytosol]. L-aspartate transport in via proton symport (periplasm), encoded by WP_025025868.1.
- Butyrate (n-C4:0) [periplasm] + H+ [periplasm] <=> Butyrate (n-C4:0) [cytosol] + H+ [cytosol]. Butyrate transport via proton symport, reversible (periplasm), encoded by WP_025025850.1.
- Butyrate (n-C4:0) [periplasm] + Sodium [periplasm] => Butyrate (n-C4:0) [cytosol] + Sodium [cytosol]. Butyrate transport via sodium symport (periplasm), encoded by WP_025025850.1.
- ATP [cytosol] + H2O [cytosol] + Cys-Gly [periplasm] => ADP [cytosol] + Cys-Gly [cytosol] + H+ [cytosol] + Phosphate [cytosol]. L-Cysteinylglycine (Cys-Gly) transport via ABC system (periplasm), encoded by WP_025026366.1 and WP_025026385.1 and WP_025027606.1 and WP_025027607.1 and WP_025027909.1.
- CO2 [periplasm] <=> CO2 [cytosol]. CO2 transporter via diffusion (periplasm), spontaneous (no gene).
- ATP [cytosol] + H2O [cytosol] + Chromate [periplasm] => ADP [cytosol] + H+ [cytosol] + Phosphate [cytosol] + Chromate [cytosol]. Chromate transport via ABC system (periplasm), encoded by WP_025027119.1 and WP_025027120.1 and WP_025027122.1 and WP_034681128.1.
- L-Cysteine [cytosol] => L-Cysteine [periplasm]. L-cysteine export via facilitated transport, encoded by WP_025026719.1.
- D-Alanine [periplasm] + H+ [periplasm] => D-Alanine [cytosol] + H+ [cytosol]. D-alanine transport in via proton symport (periplasm), no gene assigned.
- H+ [periplasm] + D Arabinose [cytosol] => H+ [cytosol] + D Arabinose [periplasm]. D-arabinose transport via proton antiport (periplasm), encoded by WP_025028784.1 or WP_081792125.1.
- Ethanol [periplasm] <=> Ethanol [cytosol]. Ethanol reversible transport via diffusion (periplasm), spontaneous (no gene).
- GTP [cytosol] + H2O [cytosol] + Fe2+ [periplasm] => Fe2+ [cytosol] + GDP [cytosol] + H+ [cytosol] + Phosphate [cytosol]. Iron (II) transport via ABC system (GTP) (periplasm), encoded by WP_025028595.1.
- GTP [cytosol] + H2O [cytosol] + Fe3+ [periplasm] => Fe3+ [cytosol] + GDP [cytosol] + H+ [cytosol] + Phosphate [cytosol]. Iron (III) transport via ABC system (GTP) (periplasm), encoded by WP_025028595.1.
- Enterochelin [cytosol] + H+ [periplasm] => H+ [cytosol] + Enterochelin [periplasm]. Enterochelin transport (secretion), encoded by WP_034681428.1.
- Fructoselysine [periplasm] + H+ [periplasm] => Fructoselysine [cytosol] + H+ [cytosol]. Fructoselysine transport via proton symport (periplasm), no gene assigned.
- D-Glucose [periplasm] + H+ [periplasm] => D-Glucose [cytosol] + H+ [cytosol]. D-glucose transport in via proton symport (periplasm), encoded by WP_081792072.1.
- D-Glucuronate [periplasm] + H+ [periplasm] <=> D-Glucuronate [cytosol] + H+ [cytosol]. D-glucuronate transport via proton symport, reversible (periplasm), no gene assigned.
- L-Glutamate [periplasm] + H+ [periplasm] <=> L-Glutamate [cytosol] + H+ [cytosol]. L-glutamate transport via proton symport, reversible (periplasm), encoded by WP_025025868.1.
- Glycolate [periplasm] + H+ [periplasm] <=> Glycolate [cytosol] + H+ [cytosol]. Glycolate transport via proton symport, reversible (periplasm), encoded by WP_025027307.1 or WP_025028641.1.
- Guanine [periplasm] + H+ [periplasm] => Guanine [cytosol] + H+ [cytosol]. Guanine transport in via proton symport (periplasm), no gene assigned.
- H2O [periplasm] <=> H2O [cytosol]. H2O transport via diffusion (periplasm), spontaneous (no gene).
- H2 [periplasm] <=> H2 [cytosol]. Hydrogen transport diffusion (periplasm), spontaneous (no gene).
- Hypoxanthine [periplasm] <=> Hypoxanthine [cytosol]. Hypoxanthine transport (periplasm), no gene assigned.
- H+ [periplasm] + L-Isoleucine [periplasm] <=> H+ [cytosol] + L-Isoleucine [cytosol]. L-isoleucine reversible transport via proton symport (periplasm), no gene assigned.
- Lactose [cytosol] + H+ [periplasm] => H+ [cytosol] + Lactose [periplasm]. Lactose transport via proton aniport (periplasm), encoded by WP_081792125.1.
- H+ [periplasm] + L-Leucine [periplasm] <=> H+ [cytosol] + L-Leucine [cytosol]. L-leucine reversible transport via proton symport (periplasm), no gene assigned.
- H+ [periplasm] + L-Lactate [periplasm] <=> H+ [cytosol] + L-Lactate [cytosol]. L-lactate reversible transport via proton symport (periplasm), encoded by WP_025027307.1 or WP_025028641.1.
- ATP [cytosol] + H2O [cytosol] + L-Lysine [periplasm] => ADP [cytosol] + H+ [cytosol] + L-Lysine [cytosol] + Phosphate [cytosol]. L-lysine transport via ABC system (periplasm) (EC 3.6.3.21), encoded by WP_025027337.1 and WP_025027338.1.
- Methanol [periplasm] <=> Methanol [cytosol]. Methanol reversible transport via diffusion (periplasm), spontaneous (no gene).
- Formate [cytosol] + Oxalate [periplasm] <=> Oxalate [cytosol] + Formate [periplasm]. Oxalate:Formate antiporter (periplasm), encoded by WP_025027228.1.
- ATP [cytosol] + H2O [cytosol] + 1,2-didodecanoyl-sn-glycerol 3-phosphate [cytosol] => ADP [cytosol] + H+ [cytosol] + Phosphate [cytosol] + 1,2-didodecanoyl-sn-glycerol 3-phosphate [periplasm]. Phosphatidate transport via ABC system (n-C12:0, periplasm), encoded by WP_025026990.1 or WP_025028632.1.
- ATP [cytosol] + H2O [cytosol] + 1,2-ditetradecanoyl-sn-glycerol 3-phosphate [cytosol] => ADP [cytosol] + H+ [cytosol] + Phosphate [cytosol] + 1,2-ditetradecanoyl-sn-glycerol 3-phosphate [periplasm]. Phosphatidate transport via ABC system (n-C14:0, periplasm), encoded by WP_025026990.1 or WP_025028632.1.
- ATP [cytosol] + H2O [cytosol] + 1,2-ditetradec-7-enoyl-sn-glycerol 3-phosphate [cytosol] => ADP [cytosol] + H+ [cytosol] + Phosphate [cytosol] + 1,2-ditetradec-7-enoyl-sn-glycerol 3-phosphate [periplasm]. Phosphatidate transport via ABC system (n-C14:1, periplasm), encoded by WP_025026990.1 or WP_025028632.1.
- ATP [cytosol] + H2O [cytosol] + 1,2-dihexadecanoyl-sn-glycerol 3-phosphate [cytosol] => ADP [cytosol] + H+ [cytosol] + Phosphate [cytosol] + 1,2-dihexadecanoyl-sn-glycerol 3-phosphate [periplasm]. Phosphatidate transport via ABC system (n-C16:0, periplasm), encoded by WP_025026990.1 or WP_025028632.1.
- ATP [cytosol] + H2O [cytosol] + 1,2-dihexadec-9-enoyl-sn-glycerol 3-phosphate [cytosol] => ADP [cytosol] + H+ [cytosol] + Phosphate [cytosol] + 1,2-dihexadec-9-enoyl-sn-glycerol 3-phosphate [periplasm]. Phosphatidate transport via ABC system (n-C16:1, periplasm), encoded by WP_025026990.1 or WP_025028632.1.
- ATP [cytosol] + H2O [cytosol] + 1,2-dioctadecanoyl-sn-glycerol 3-phosphate [cytosol] => ADP [cytosol] + H+ [cytosol] + Phosphate [cytosol] + 1,2-dioctadecanoyl-sn-glycerol 3-phosphate [periplasm]. Phosphatidate transport via ABC system (n-C18:0, periplasm), encoded by WP_025026990.1 or WP_025028632.1.
- ATP [cytosol] + H2O [cytosol] + 1,2-dioctadec-11-enoyl-sn-glycerol 3-phosphate [cytosol] => ADP [cytosol] + H+ [cytosol] + Phosphate [cytosol] + 1,2-dioctadec-11-enoyl-sn-glycerol 3-phosphate [periplasm]. Phosphatidate transport via ABC system (n-C18:1, periplasm), encoded by WP_025026990.1 or WP_025028632.1.
- Sodium [periplasm] + Phenylacetic acid [periplasm] <=> Sodium [cytosol] + Phenylacetic acid [cytosol]. Phenylacetic acid transport via sodium symport MSF, no gene assigned.
- ATP [cytosol] + H2O [cytosol] + Phosphatidylethanolamine (didodecanoyl, n-C12:0) [cytosol] => ADP [cytosol] + H+ [cytosol] + Phosphate [cytosol] + Phosphatidylethanolamine (didodecanoyl, n-C12:0) [periplasm]. Phosphatidylethanolamine transport via ABC system (n-C12:0, periplasm), encoded by WP_025026990.1 or WP_025028632.1.
- ATP [cytosol] + H2O [cytosol] + Phosphatidylethanolamine (ditetradecanoyl, n-C14:0) [cytosol] => ADP [cytosol] + H+ [cytosol] + Phosphate [cytosol] + Phosphatidylethanolamine (ditetradecanoyl, n-C14:0) [periplasm]. Phosphatidylethanolamine transport via ABC system (n-C14:0, periplasm), encoded by WP_025026990.1 or WP_025028632.1.
- ATP [cytosol] + H2O [cytosol] + Phosphatidylethanolamine (ditetradec-7-enoyl, n-C14:1) [cytosol] => ADP [cytosol] + H+ [cytosol] + Phosphate [cytosol] + Phosphatidylethanolamine (ditetradec-7-enoyl, n-C14:1) [periplasm]. Phosphatidylethanolamine transport via ABC system (n-C14:1, periplasm), encoded by WP_025026990.1 or WP_025028632.1.
- ATP [cytosol] + H2O [cytosol] + Phosphatidylethanolamine (dihexadecanoyl, n-C16:0) [cytosol] => ADP [cytosol] + H+ [cytosol] + Phosphate [cytosol] + Phosphatidylethanolamine (dihexadecanoyl, n-C16:0) [periplasm]. Phosphatidylethanolamine transport via ABC system (n-C16:0, periplasm), encoded by WP_025026990.1 or WP_025028632.1.
- ATP [cytosol] + H2O [cytosol] + Phosphatidylethanolamine (dihexadec-9enoyl, n-C16:1) [cytosol] => ADP [cytosol] + H+ [cytosol] + Phosphate [cytosol] + Phosphatidylethanolamine (dihexadec-9enoyl, n-C16:1) [periplasm]. Phosphatidylethanolamine transport via ABC system (n-C16:1, periplasm), encoded by WP_025026990.1 or WP_025028632.1.
- ATP [cytosol] + H2O [cytosol] + Phosphatidylethanolamine (dioctadecanoyl, n-C18:0) [cytosol] => ADP [cytosol] + H+ [cytosol] + Phosphate [cytosol] + Phosphatidylethanolamine (dioctadecanoyl, n-C18:0) [periplasm]. Phosphatidylethanolamine transport via ABC system (n-C18:0, periplasm), encoded by WP_025026990.1 or WP_025028632.1.
- ATP [cytosol] + H2O [cytosol] + Phosphatidylethanolamine (dioctadec-11-enoyl, n-C18:1) [cytosol] => ADP [cytosol] + H+ [cytosol] + Phosphate [cytosol] + Phosphatidylethanolamine (dioctadec-11-enoyl, n-C18:1) [periplasm]. Phosphatidylethanolamine transport via ABC system (n-C18:1, periplasm), encoded by WP_025026990.1 or WP_025028632.1.
- ATP [cytosol] + H2O [cytosol] + Phosphatidylglycerol (didodecanoyl, n-C12:0) [cytosol] => ADP [cytosol] + H+ [cytosol] + Phosphate [cytosol] + Phosphatidylglycerol (didodecanoyl, n-C12:0) [periplasm]. Phosphatidylglycerol transport via ABC system (n-C12:0, periplasm), encoded by WP_025026990.1 or WP_025028632.1.
- ATP [cytosol] + H2O [cytosol] + Phosphatidylglycerol (ditetradecanoyl, n-C14:0) [cytosol] => ADP [cytosol] + H+ [cytosol] + Phosphate [cytosol] + Phosphatidylglycerol (ditetradecanoyl, n-C14:0) [periplasm]. Phosphatidylglycerol transport via ABC system (n-C14:0, periplasm), encoded by WP_025026990.1 or WP_025028632.1.
- ATP [cytosol] + H2O [cytosol] + Phosphatidylglycerol (ditetradec-7-enoyl, n-C14:1) [cytosol] => ADP [cytosol] + H+ [cytosol] + Phosphate [cytosol] + Phosphatidylglycerol (ditetradec-7-enoyl, n-C14:1) [periplasm]. Phosphatidylglycerol transport via ABC system (n-C14:1, periplasm), encoded by WP_025026990.1 or WP_025028632.1.
- ATP [cytosol] + H2O [cytosol] + Phosphatidylglycerol (dihexadecanoyl, n-C16:0) [cytosol] => ADP [cytosol] + H+ [cytosol] + Phosphate [cytosol] + Phosphatidylglycerol (dihexadecanoyl, n-C16:0) [periplasm]. Phosphatidylglycerol transport via ABC system (n-C16:0, periplasm), encoded by WP_025026990.1 or WP_025028632.1.
- ATP [cytosol] + H2O [cytosol] + Phosphatidylglycerol (dihexadec-9-enoyl, n-C16:1) [cytosol] => ADP [cytosol] + H+ [cytosol] + Phosphate [cytosol] + Phosphatidylglycerol (dihexadec-9-enoyl, n-C16:1) [periplasm]. Phosphatidylglycerol transport via ABC system (n-C16:1, periplasm), encoded by WP_025026990.1 or WP_025028632.1.
- ATP [cytosol] + H2O [cytosol] + Phosphatidylglycerol (dioctadecanoyl, n-C18:0) [cytosol] => ADP [cytosol] + H+ [cytosol] + Phosphate [cytosol] + Phosphatidylglycerol (dioctadecanoyl, n-C18:0) [periplasm]. Phosphatidylglycerol transport via ABC system (n-C18:0, periplasm), encoded by WP_025026990.1 or WP_025028632.1.
- ATP [cytosol] + H2O [cytosol] + Phosphatidylglycerol (dioctadec-11-enoyl, n-C18:1) [cytosol] => ADP [cytosol] + H+ [cytosol] + Phosphate [cytosol] + Phosphatidylglycerol (dioctadec-11-enoyl, n-C18:1) [periplasm]. Phosphatidylglycerol transport via ABC system (n-C18:1, periplasm), encoded by WP_025026990.1 or WP_025028632.1.
- ATP [cytosol] + H2O [cytosol] + Phosphatidylglycerophosphate (didodecanoyl, n-C12:0) [cytosol] => ADP [cytosol] + H+ [cytosol] + Phosphate [cytosol] + Phosphatidylglycerophosphate (didodecanoyl, n-C12:0) [periplasm]. Phosphatidylglycerophosphate transport via ABC system (n-C12:0, periplasm), encoded by WP_025026990.1 or WP_025028632.1.
- ATP [cytosol] + H2O [cytosol] + Phosphatidylglycerophosphate (ditetradecanoyl, n-C14:0) [cytosol] => ADP [cytosol] + H+ [cytosol] + Phosphate [cytosol] + Phosphatidylglycerophosphate (ditetradecanoyl, n-C14:0) [periplasm]. Phosphatidylglycerophosphate transport via ABC system (n-C14:0, periplasm), encoded by WP_025026990.1 or WP_025028632.1.
- ATP [cytosol] + H2O [cytosol] + Phosphatidylglycerophosphate (dihexadecanoyl, n-C16:0) [cytosol] => ADP [cytosol] + H+ [cytosol] + Phosphate [cytosol] + Phosphatidylglycerophosphate (dihexadecanoyl, n-C16:0) [periplasm]. Phosphatidylglycerophosphate transport via ABC system (n-C16:0, periplasm), encoded by WP_025026990.1 or WP_025028632.1.
- ATP [cytosol] + H2O [cytosol] + Phosphatidylglycerophosphate (dihexadec-9-enoyl, n-C16:1) [cytosol] => ADP [cytosol] + H+ [cytosol] + Phosphate [cytosol] + Phosphatidylglycerophosphate (dihexadec-9-enoyl, n-C16:1) [periplasm]. Phosphatidylglycerophosphate transport via ABC system (n-C16:1, periplasm), encoded by WP_025026990.1 or WP_025028632.1.
- ATP [cytosol] + H2O [cytosol] + Phosphatidylglycerophosphate (dioctadecanoyl, n-C18:0) [cytosol] => ADP [cytosol] + H+ [cytosol] + Phosphate [cytosol] + Phosphatidylglycerophosphate (dioctadecanoyl, n-C18:0) [periplasm]. Phosphatidylglycerophosphate transport via ABC system (n-C18:0, periplasm), encoded by WP_025026990.1 or WP_025028632.1.
- ATP [cytosol] + H2O [cytosol] + Phosphatidylglycerophosphate (dioctadec-11-enoyl, n-C18:1) [cytosol] => ADP [cytosol] + H+ [cytosol] + Phosphate [cytosol] + Phosphatidylglycerophosphate (dioctadec-11-enoyl, n-C18:1) [periplasm]. Phosphatidylglycerophosphate transport via ABC system (n-C18:1, periplasm), encoded by WP_025026990.1 or WP_025028632.1.
- H+ [periplasm] + Propionate (n-C3:0) [periplasm] => H+ [cytosol] + Propionate (n-C3:0) [cytosol]. H+/Propionate symporter (periplasm), encoded by WP_025025850.1.
- Sodium [periplasm] + Propionate (n-C3:0) [periplasm] => Sodium [cytosol] + Propionate (n-C3:0) [cytosol]. Na+/Propionate symporter (periplasm), encoded by WP_025025850.1 or WP_051541139.1.
- H+ [periplasm] + Phenylpropanoate [periplasm] <=> H+ [cytosol] + Phenylpropanoate [cytosol]. 3-phenylpropionate transport via proton symport, reversible (periplasm), encoded by WP_081792027.1.
- Sodium [periplasm] + L-Proline [periplasm] => Sodium [cytosol] + L-Proline [cytosol]. Na+/Proline-L symporter (periplasm), encoded by WP_051541139.1.
- ATP [cytosol] + H2O [cytosol] + Putrescine [periplasm] => ADP [cytosol] + H+ [cytosol] + Phosphate [cytosol] + Putrescine [cytosol]. Putrescine transport via ABC system (periplasm) (EC 3.6.3.31), encoded by WP_025026966.1.
- H+ [periplasm] + Pyruvate [periplasm] <=> H+ [cytosol] + Pyruvate [cytosol]. Pyruvate reversible transport via proton symport (periplasm), encoded by WP_025025850.1.
- Sodium [periplasm] + Pyruvate [periplasm] => Sodium [cytosol] + Pyruvate [cytosol]. Pyruvate transport via sodium symport, encoded by WP_025025850.1.
- H+ [periplasm] + L-Serine [periplasm] <=> H+ [cytosol] + L-Serine [cytosol]. L-serine reversible transport via proton symport (periplasm), no gene assigned.
- Sodium [periplasm] + L-Serine [periplasm] => Sodium [cytosol] + L-Serine [cytosol]. L-serine via sodium symport (periplasm), encoded by WP_025026955.1.
- ATP [cytosol] + H2O [cytosol] + Sulfite [periplasm] => ADP [cytosol] + H+ [cytosol] + Phosphate [cytosol] + Sulfite [cytosol]. Sulfite transport via ABC system (periplasm), encoded by WP_025027119.1 and WP_025027120.1 and WP_025027122.1 and WP_034681128.1.
- Toluene [periplasm] <=> Toluene [cytosol]. Toluene transport via diffusion, no gene assigned.
- H+ [periplasm] + 4-Hydroxybenzoate [periplasm] <=> 4-Hydroxybenzoate [cytosol] + H+ [cytosol]. UHBZ1t LPAREN pp RPAREN, no gene assigned.
- H+ [periplasm] + L-Valine [periplasm] <=> H+ [cytosol] + L-Valine [cytosol]. L-valine reversible transport via proton symport (periplasm), no gene assigned.
- ATP [cytosol] + H2O [cytosol] + D-Xylose [periplasm] => ADP [cytosol] + H+ [cytosol] + Phosphate [cytosol] + D-Xylose [cytosol]. D-xylose transport via ABC system (periplasm), encoded by WP_025027291.1 and WP_025027292.1 and WP_025027293.1.
- ATP [cytosol] + Reduced glutathione [cytosol] + H2O [cytosol] => ADP [cytosol] + H+ [cytosol] + Phosphate [cytosol] + Reduced glutathione [periplasm]. Glutathione export via ABC system (cytoplasm to periplasm), encoded by WP_025028482.1.
- ATP [cytosol] + H2O [cytosol] + Reduced glutathione [periplasm] => ADP [cytosol] + Reduced glutathione [cytosol] + H+ [cytosol] + Phosphate [cytosol]. Reduced glutathione via ABC system (periplasm), encoded by (WP_025026108.1 and WP_025027030.1 and WP_025027031.1 and WP_025027032.1) or (WP_025026385.1 and WP_025027030.1 and WP_025027031.1 and WP_025027032.1).
- H+ [periplasm] + Melibiose [periplasm] => H+ [cytosol] + Melibiose [cytosol]. Melibiose transport in via symport (periplasm), no gene assigned.
- Melibiose [cytosol] + H+ [periplasm] => H+ [cytosol] + Melibiose [periplasm]. Melibiose transport in via antiport (periplasm), encoded by WP_081792125.1.

Genes: WP_025027965.1, WP_025025850.1, WP_025028648.1, WP_025026366.1, WP_025026385.1, WP_025027606.1, WP_025027607.1, WP_025027909.1, WP_081792125.1, WP_025025868.1, WP_025027119.1, WP_025027120.1, WP_025027122.1, WP_034681128.1, WP_025026719.1, WP_025028784.1, WP_025028595.1, WP_034681428.1, WP_081792072.1, WP_025027307.1, WP_025028641.1, WP_025028482.1, WP_025026108.1, WP_025027030.1, WP_025027031.1, WP_025027032.1, WP_025027337.1, WP_025027338.1, WP_025027228.1, WP_025026990.1, WP_025028632.1, WP_051541139.1, WP_081792027.1, WP_025026966.1, WP_025026955.1, WP_025027291.1, WP_025027292.1, WP_025027293.1